A KEGG organism pathway
Organism: Mycobacterium kubicae (Prokaryotes > Bacteria > Actinomycetota > Mycobacterium)
Projected from a reference pathway through KEGG orthologs, so not all of it need apply to this organism.

[Reaction sequence 1]
Step 1: 5-Phospho-alpha-D-ribose 1-diphosphate + L-Glutamine => 5-Phosphoribosylamine. 5-Phosphoribosylamine + Diphosphate + L-Glutamate <=> L-Glutamine + 5-Phospho-alpha-D-ribose 1-diphosphate + H2O (R01072, EC 2.4.2.14). Catalysed by amidophosphoribosyltransferase: I2456_24845.
Step 2: 5-Phosphoribosylamine => 5'-Phosphoribosylglycinamide. ATP + 5-Phosphoribosylamine + Glycine <=> ADP + Orthophosphate + 5'-Phosphoribosylglycinamide (R04144, EC 6.3.4.13). Catalysed by phosphoribosylamine---glycine ligase: purD (I2456_25075).
Step 3: 5'-Phosphoribosylglycinamide => 5'-Phosphoribosyl-N-formylglycinamide. 10-Formyltetrahydrofolate + 5'-Phosphoribosylglycinamide <=> Tetrahydrofolate + 5'-Phosphoribosyl-N-formylglycinamide (R04325, EC 2.1.2.2). Catalysed by phosphoribosylglycinamide formyltransferase 1: I2456_21680. Alternatively: Formate + ATP + 5'-Phosphoribosylglycinamide <=> ADP + Orthophosphate + 5'-Phosphoribosyl-N-formylglycinamide (R06974, EC 6.3.1.21). Catalysed by phosphoribosylglycinamide formyltransferase 2: purT (I2456_03550).
Step 4: 5'-Phosphoribosyl-N-formylglycinamide => 2-(Formamido)-N1-(5'-phosphoribosyl)acetamidine. ATP + 5'-Phosphoribosyl-N-formylglycinamide + L-Glutamine + H2O <=> ADP + Orthophosphate + 2-(Formamido)-N1-(5'-phosphoribosyl)acetamidine + L-Glutamate (R04463, EC 6.3.5.3). Catalysed by phosphoribosylformylglycinamidine synthase subunit PurS: purS (I2456_24990); phosphoribosylformylglycinamidine synthase subunit PurQ / glutaminase: purQ (I2456_24985); phosphoribosylformylglycinamidine synthase subunit PurL: purL (I2456_24870).
Step 5: 2-(Formamido)-N1-(5'-phosphoribosyl)acetamidine => Aminoimidazole ribotide. ATP + 2-(Formamido)-N1-(5'-phosphoribosyl)acetamidine <=> ADP + Orthophosphate + Aminoimidazole ribotide (R04208, EC 6.3.3.1). Catalysed by phosphoribosylformylglycinamidine cyclo-ligase: I2456_24840.
Step 6: Aminoimidazole ribotide => 5-Carboxyamino-1-(5-phospho-D-ribosyl)imidazole. ATP + Aminoimidazole ribotide + HCO3- <=> ADP + Orthophosphate + 5-Carboxyamino-1-(5-phospho-D-ribosyl)imidazole (R07404, EC 6.3.4.18). Catalysed by 5-(carboxyamino)imidazole ribonucleotide synthase: I2456_06375.
Step 7: 5-Carboxyamino-1-(5-phospho-D-ribosyl)imidazole <=> 1-(5-Phospho-D-ribosyl)-5-amino-4-imidazolecarboxylate (R07405, EC 5.4.99.18). Catalysed by 5-(carboxyamino)imidazole ribonucleotide mutase: purE (I2456_06380).
Step 8: 1-(5-Phospho-D-ribosyl)-5-amino-4-imidazolecarboxylate <=> 1-(5'-Phosphoribosyl)-5-amino-4-(N-succinocarboxamide)-imidazole. ATP + 1-(5-Phospho-D-ribosyl)-5-amino-4-imidazolecarboxylate + L-Aspartate <=> ADP + Orthophosphate + 1-(5'-Phosphoribosyl)-5-amino-4-(N-succinocarboxamide)-imidazole (R04591, EC 6.3.2.6). Catalysed by phosphoribosylaminoimidazole-succinocarboxamide synthase: I2456_25025.
Step 9: 1-(5'-Phosphoribosyl)-5-amino-4-(N-succinocarboxamide)-imidazole <=> 1-(5'-Phosphoribosyl)-5-amino-4-imidazolecarboxamide. 1-(5'-Phosphoribosyl)-5-amino-4-(N-succinocarboxamide)-imidazole <=> Fumarate + 1-(5'-Phosphoribosyl)-5-amino-4-imidazolecarboxamide (R04559, EC 4.3.2.2). Catalysed by adenylosuccinate lyase: I2456_25045.
Step 10: 1-(5'-Phosphoribosyl)-5-amino-4-imidazolecarboxamide => 1-(5'-Phosphoribosyl)-5-formamido-4-imidazolecarboxamide. 10-Formyltetrahydrofolate + 1-(5'-Phosphoribosyl)-5-amino-4-imidazolecarboxamide <=> Tetrahydrofolate + 1-(5'-Phosphoribosyl)-5-formamido-4-imidazolecarboxamide (R04560, EC 2.1.2.3). Catalysed by phosphoribosylaminoimidazolecarboxamide formyltransferase / IMP cyclohydrolase: purH (I2456_21675).
Step 11: 1-(5'-Phosphoribosyl)-5-formamido-4-imidazolecarboxamide <=> IMP. IMP + H2O <=> 1-(5'-Phosphoribosyl)-5-formamido-4-imidazolecarboxamide (R01127, EC 3.5.4.10). Catalysed by phosphoribosylaminoimidazolecarboxamide formyltransferase / IMP cyclohydrolase: purH.

[Reaction sequence 2]
Step 1: IMP => Xanthosine 5'-phosphate. IMP + NAD+ + H2O <=> Xanthosine 5'-phosphate + NADH + H+ (R01130, EC 1.1.1.205). Catalysed by IMP dehydrogenase: guaB (I2456_05805), I2456_05810.
Step 2: Xanthosine 5'-phosphate => GMP. ATP + Xanthosine 5'-phosphate + Ammonia <=> AMP + Diphosphate + GMP (R01230, EC 6.3.5.2). Catalysed by GMP synthase (glutamine-hydrolysing): guaA (I2456_05850). Alternatively: ATP + Xanthosine 5'-phosphate + L-Glutamine + H2O <=> AMP + Diphosphate + GMP + L-Glutamate (R01231, EC 6.3.5.2). Catalysed by GMP synthase (glutamine-hydrolysing): guaA.
Step 3: GMP <=> GDP. ATP + GMP <=> ADP + GDP (R00332, EC 2.7.4.8). Catalysed by guanylate kinase: gmk (I2456_10775).
Step 4: GDP <=> GTP. ATP + GDP <=> ADP + GTP (R00330, EC 2.7.4.6). Catalysed by nucleoside-diphosphate kinase: ndk (I2456_18220).

[Reaction sequence 3]
Step 1: IMP => N6-(1,2-Dicarboxyethyl)-AMP. GTP + IMP + L-Aspartate <=> GDP + Orthophosphate + N6-(1,2-Dicarboxyethyl)-AMP (R01135, EC 6.3.4.4). Catalysed by adenylosuccinate synthase: I2456_03535.
Step 2: N6-(1,2-Dicarboxyethyl)-AMP => AMP. N6-(1,2-Dicarboxyethyl)-AMP <=> Fumarate + AMP (R01083, EC 4.3.2.2). Catalysed by adenylosuccinate lyase: I2456_25045.
Step 3: AMP <=> ADP. ATP + AMP <=> 2 ADP (R00127, EC 2.7.4.3). Catalysed by adenylate kinase: I2456_05480.
Step 4: ADP <=> ATP. ATP + NDP <=> ADP + Nucleoside triphosphate (R00331, EC 2.7.4.6). Catalysed by nucleoside-diphosphate kinase: ndk.

[Reaction sequence 4]
Step 1: ADP => dADP. dADP + Thioredoxin disulfide + H2O <=> Thioredoxin + ADP (R02017, EC 1.17.4.1). Catalysed by ribonucleoside-diphosphate reductase alpha chain: nrdE (I2456_08265); ribonucleoside-diphosphate reductase beta chain: I2456_02780, I2456_02785, nrdF (I2456_08330), I2456_14615, I2456_23285.
Step 2: dADP <=> dATP. ATP + dADP <=> ADP + dATP (R01137, EC 2.7.4.6). Catalysed by nucleoside-diphosphate kinase: ndk.
Step 3: New starting compound: GDP => dGDP. dGDP + Thioredoxin disulfide + H2O <=> GDP + Thioredoxin (R02019, EC 1.17.4.1). Catalysed by ribonucleoside-diphosphate reductase alpha chain: nrdE; ribonucleoside-diphosphate reductase beta chain: I2456_02780, I2456_02785, nrdF, I2456_14615, I2456_23285.
Step 4: dGDP <=> dGTP. ATP + dGDP <=> ADP + dGTP (R01857, EC 2.7.4.6). Catalysed by nucleoside-diphosphate kinase: ndk.
Step 5: New starting compound: CDP => dCDP. dCDP + Thioredoxin disulfide + H2O <=> Thioredoxin + CDP (R02024, EC 1.17.4.1). Catalysed by ribonucleoside-diphosphate reductase alpha chain: nrdE; ribonucleoside-diphosphate reductase beta chain: I2456_02780, I2456_02785, nrdF, I2456_14615, I2456_23285.
Step 6: dCDP => dCTP. ATP + dCDP <=> ADP + dCTP (R02326, EC 2.7.4.6). Catalysed by nucleoside-diphosphate kinase: ndk.
Step 7: New starting compound: UDP => dUDP. dUDP + Thioredoxin disulfide + H2O <=> Thioredoxin + UDP (R02018, EC 1.17.4.1). Catalysed by ribonucleoside-diphosphate reductase alpha chain: nrdE; ribonucleoside-diphosphate reductase beta chain: I2456_02780, I2456_02785, nrdF, I2456_14615, I2456_23285.
Step 8: dUDP => dUTP. ATP + dUDP <=> ADP + dUTP (R02331, EC 2.7.4.6). Catalysed by nucleoside-diphosphate kinase: ndk.

[Reaction sequence 5 (genes listed for only part of it)]
Step 1: GMP => Guanosine. Reaction R01227. No gene is listed for this step.
Step 2: Guanosine <=> Guanine. Guanosine + Orthophosphate <=> Guanine + alpha-D-Ribose 1-phosphate (R02147, EC 2.4.2.1). Catalysed by purine-nucleoside phosphorylase: I2456_06225; purine-nucleoside/S-methyl-5'-thioadenosine phosphorylase / adenosine deaminase: pgeF (I2456_15430).
Step 3: Guanine => Xanthine. Guanine + H2O <=> Xanthine + Ammonia (R01676, EC 3.5.4.3). Catalysed by guanine deaminase: I2456_25235.
Step 4: Xanthine => Urate. Xanthine + NAD+ + H2O <=> Urate + NADH + H+ (R02103, EC 1.17.1.4). Catalysed by xanthine dehydrogenase YagR molybdenum-binding subunit: I2456_12680; xanthine dehydrogenase YagS FAD-binding subunit: I2456_12685.

[Further reactions]
- Adenosine => Inosine. Adenosine + H2O <=> Inosine + Ammonia (R01560, EC 3.5.4.4). Catalysed by adenosine deaminase: I2456_06165; purine-nucleoside/S-methyl-5'-thioadenosine phosphorylase / adenosine deaminase: pgeF.
- Inosine <=> Hypoxanthine. Inosine + Orthophosphate <=> Hypoxanthine + alpha-D-Ribose 1-phosphate (R01863, EC 2.4.2.1). Catalysed by purine-nucleoside phosphorylase: I2456_06225; purine-nucleoside/S-methyl-5'-thioadenosine phosphorylase / adenosine deaminase: pgeF.
- Hypoxanthine => Xanthine. Hypoxanthine + NAD+ + H2O <=> Xanthine + NADH + H+ (R01768, EC 1.17.1.4). Catalysed by xanthine dehydrogenase YagR molybdenum-binding subunit: I2456_12680; xanthine dehydrogenase YagS FAD-binding subunit: I2456_12685.
- D-Ribose 5-phosphate => 5-Phospho-alpha-D-ribose 1-diphosphate. ATP + D-Ribose 5-phosphate <=> AMP + 5-Phospho-alpha-D-ribose 1-diphosphate (R01049, EC 2.7.6.1). Catalysed by ribose-phosphate pyrophosphokinase: I2456_21175.
- 1-(5'-Phosphoribosyl)-5-amino-4-imidazolecarboxamide <=> 5-Amino-4-imidazolecarboxyamide. 1-(5'-Phosphoribosyl)-5-amino-4-imidazolecarboxamide + Diphosphate <=> 5-Amino-4-imidazolecarboxyamide + 5-Phospho-alpha-D-ribose 1-diphosphate (R04378, EC 2.4.2.7). Catalysed by adenine phosphoribosyltransferase: I2456_10440.
- Hypoxanthine => IMP. IMP + Diphosphate <=> Hypoxanthine + 5-Phospho-alpha-D-ribose 1-diphosphate (R01132, EC 2.4.2.8). Catalysed by hypoxanthine phosphoribosyltransferase: hpt (I2456_25975).
- Adenine <=> Deoxyadenosine. Deoxyadenosine + Orthophosphate <=> Adenine + 2-Deoxy-D-ribose 1-phosphate (R02557, EC 2.4.2.1). Catalysed by purine-nucleoside phosphorylase: I2456_06225.
- dAMP <=> dADP. ATP + dAMP <=> ADP + dADP (R01547, EC 2.7.4.3). Catalysed by adenylate kinase: I2456_05480.
- Deoxyadenosine => Deoxyinosine. Deoxyadenosine + H2O <=> Deoxyinosine + Ammonia (R02556, EC 3.5.4.4). Catalysed by adenosine deaminase: I2456_06165.
- Deoxyinosine <=> Hypoxanthine. Deoxyinosine + Orthophosphate <=> Hypoxanthine + 2-Deoxy-D-ribose 1-phosphate (R02748, EC 2.4.2.1). Catalysed by purine-nucleoside phosphorylase: I2456_06225.
- AMP <=> Adenine. AMP + Diphosphate <=> Adenine + 5-Phospho-alpha-D-ribose 1-diphosphate (R00190, EC 2.4.2.7). Catalysed by adenine phosphoribosyltransferase: I2456_10440.
- Inosine => Hypoxanthine. Inosine + H2O <=> Hypoxanthine + D-Ribose (R01770, EC 3.2.2.1). Catalysed by purine nucleosidase: I2456_05875.
- Adenosine <=> AMP. ATP + Adenosine <=> ADP + AMP (R00185, EC 2.7.1.20). Catalysed by adenosine kinase: I2456_15660.
- Adenosine => Adenine. Adenosine + H2O <=> Adenine + D-Ribose (R01245, EC 3.2.2.1). Catalysed by purine nucleosidase: I2456_05875.
- Adenosine <=> Adenine. Adenosine + Orthophosphate <=> Adenine + alpha-D-Ribose 1-phosphate (R01561, EC 2.4.2.1). Catalysed by purine-nucleoside phosphorylase: I2456_06225; purine-nucleoside/S-methyl-5'-thioadenosine phosphorylase / adenosine deaminase: pgeF.
- Xanthine => Xanthosine 5'-phosphate. Xanthosine 5'-phosphate + Diphosphate <=> Xanthine + 5-Phospho-alpha-D-ribose 1-diphosphate (R02142, EC 2.4.2.8). Catalysed by hypoxanthine phosphoribosyltransferase: hpt.
- Xanthosine => Xanthine. Xanthosine + H2O <=> Xanthine + D-Ribose (R02143, EC 3.2.2.1). Catalysed by purine nucleosidase: I2456_05875.
- Xanthosine <=> Xanthine. Xanthosine + Orthophosphate <=> Xanthine + alpha-D-Ribose 1-phosphate (R02297, EC 2.4.2.1). Catalysed by purine-nucleoside phosphorylase: I2456_06225.
- ADP => P1,P4-Bis(5'-adenosyl)tetraphosphate. ADP + ATP <=> Orthophosphate + P1,P4-Bis(5'-adenosyl)tetraphosphate (R00126, EC 2.7.7.53). Catalysed by ATP adenylyltransferase: I2456_10320.
- ATP => AMP. ATP + H2O <=> AMP + Diphosphate (R00087, EC 3.6.1.9). Catalysed by nucleoside triphosphate diphosphatase: I2456_21140.
- ATP => 3',5'-Cyclic AMP. ATP <=> 3',5'-Cyclic AMP + Diphosphate (R00089, EC 4.6.1.1). Catalysed by adenylate cyclase: I2456_03135, I2456_05765, I2456_12010, I2456_20660, I2456_26040.
- GMP => IMP. IMP + Ammonia + NADP+ <=> GMP + NADPH + H+ (R01134, EC 1.7.1.7). Catalysed by GMP reductase: I2456_13435.
- Guanosine => Guanine. Guanosine + H2O <=> Guanine + D-Ribose (R01677, EC 3.2.2.1). Catalysed by purine nucleosidase: I2456_05875.
- Guanine => GMP. GMP + Diphosphate <=> Guanine + 5-Phospho-alpha-D-ribose 1-diphosphate (R01229, EC 2.4.2.8). Catalysed by hypoxanthine phosphoribosyltransferase: hpt.
- dGTP => dGMP. dGTP + H2O <=> dGMP + Diphosphate (R01855, EC 3.6.1.-). Catalysed by XTP/dITP diphosphohydrolase: rdgB (I2456_19185).
- dGMP <=> dGDP. ATP + dGMP <=> ADP + dGDP (R02090, EC 2.7.4.8). Catalysed by guanylate kinase: gmk.
- N6-Succino-2-amino-2'-deoxyadenylate => dZMP. N6-Succino-2-amino-2'-deoxyadenylate <=> dZMP + Fumarate (R12851, EC 4.3.2.2). Catalysed by adenylosuccinate lyase: I2456_25045.
- dZMP => dZDP. dZMP + ATP <=> dZDP + ADP (R12852, EC 2.7.4.8). Catalysed by guanylate kinase: gmk.
- dZDP => dZTP. dZDP + ATP <=> dZTP + ADP (R12853, EC 2.7.4.6). Catalysed by nucleoside-diphosphate kinase: ndk.
- Deoxyguanosine <=> Guanine. Deoxyguanosine + Orthophosphate <=> Guanine + 2-Deoxy-D-ribose 1-phosphate (R01969, EC 2.4.2.1). Catalysed by purine-nucleoside phosphorylase: I2456_06225.
- dGTP => Deoxyguanosine. dGTP + H2O <=> Deoxyguanosine + Triphosphate (R01856, EC 3.1.5.1). Catalysed by dGTPase: I2456_17120.
- GTP => GMP. GTP + H2O <=> GMP + Diphosphate (R00426, EC 3.6.1.9). Catalysed by nucleoside triphosphate diphosphatase: I2456_21140.
- GTP => Guanosine 3'-diphosphate 5'-triphosphate. ATP + GTP <=> AMP + Guanosine 3'-diphosphate 5'-triphosphate (R00429, EC 2.7.6.5). Catalysed by GTP diphosphokinase / guanosine-3',5'-bis(diphosphate) 3'-diphosphatase: I2456_10445.
- Guanosine 3'-diphosphate 5'-triphosphate <=> Guanosine 3',5'-bis(diphosphate). Guanosine 3'-diphosphate 5'-triphosphate + H2O <=> Guanosine 3',5'-bis(diphosphate) + Orthophosphate (R03409, EC 3.6.1.11, 3.6.1.40). Catalysed by exopolyphosphatase / guanosine-5'-triphosphate,3'-diphosphate pyrophosphatase: I2456_04230, I2456_21115.
- Guanosine 3',5'-bis(diphosphate) <=> GDP. Guanosine 3',5'-bis(diphosphate) + H2O <=> GDP + Diphosphate (R00336, EC 3.1.7.2). Catalysed by GTP diphosphokinase / guanosine-3',5'-bis(diphosphate) 3'-diphosphatase: I2456_10445.
- GTP => 3',5'-Cyclic GMP. GTP <=> 3',5'-Cyclic GMP + Diphosphate (R00434, EC 4.6.1.1). Catalysed by adenylate cyclase: I2456_03135, I2456_05765, I2456_12010, I2456_20660, I2456_26040.
- IDP <=> ITP. ATP + IDP <=> ADP + ITP (R00722, EC 2.7.4.6). Catalysed by nucleoside-diphosphate kinase: ndk.
- ITP => IMP. ITP + H2O <=> IMP + Diphosphate (R00720, EC 3.6.1.66). Catalysed by XTP/dITP diphosphohydrolase: rdgB; nucleoside triphosphate diphosphatase: I2456_21140.
- alpha-D-Ribose 1-phosphate <=> D-Ribose 5-phosphate (R01057, EC 5.4.2.2). Catalysed by phosphoglucomutase: I2456_07950.
- XTP => Xanthosine 5'-phosphate. XTP + H2O <=> Xanthosine 5'-phosphate + Diphosphate (R02720, EC 3.6.1.66). Catalysed by XTP/dITP diphosphohydrolase: rdgB.
- dIDP <=> dITP. ATP + dIDP <=> ADP + dITP (R03530, EC 2.7.4.6). Catalysed by nucleoside-diphosphate kinase: ndk.
- dITP => 2'-Deoxyinosine 5'-phosphate. dITP + H2O <=> 2'-Deoxyinosine 5'-phosphate + Diphosphate (R03531, EC 3.6.1.66). Catalysed by XTP/dITP diphosphohydrolase: rdgB.
- Sulfate => Adenylyl sulfate. ATP + Sulfate <=> Diphosphate + Adenylyl sulfate (R00529, EC 2.7.7.4). Catalysed by bifunctional enzyme CysN/CysC: cysC (I2456_19550), cysC (I2456_20080); sulfate adenylyltransferase subunit 2: cysD (I2456_19555), cysD (I2456_20075).
- Adenylyl sulfate => 3'-Phosphoadenylyl sulfate. ATP + Adenylyl sulfate <=> ADP + 3'-Phosphoadenylyl sulfate (R00509, EC 2.7.1.25). Catalysed by bifunctional enzyme CysN/CysC: cysC.
- Adenylyl sulfate => P1,P4-Bis(5'-adenosyl)tetraphosphate. Adenylyl sulfate + ATP <=> Sulfate + P1,P4-Bis(5'-adenosyl)tetraphosphate (R01618, EC 2.7.7.53). Catalysed by ATP adenylyltransferase: I2456_10320.

Name of this pathway: Purine metabolism - Mycobacterium kubicae
KEGG pathway mku00230
Class: Metabolism > Nucleotide metabolism

[Modules complete in this genome]
- De novo purine biosynthesis, PRPP + glutamine => IMP (M00048)
- Adenine ribonucleotide biosynthesis, IMP => ADP,ATP (M00049)
- Guanine ribonucleotide biosynthesis, IMP => GDP,GTP (M00050)
- Deoxyribonucleotide biosynthesis, ADP/GDP/CDP/UDP => dATP/dGTP/dCTP/dUTP (M00053)
- PRPP biosynthesis, ribose-5P => PRPP (M00005)
